Transport, Inner Membrane in Mesoaciditoga lauensis cd 1655R DSM 25116
Subsystem of EMBL GEMs Mesoaciditoga lauensis cd 1655R DSM 25116, a genome-scale metabolic model of Mesoaciditoga lauensis cd 1655R DSM 25116. It holds 42 reactions and 14 genes.
The model file names no subsystems; reactions are grouped by the subsystem or pathway that their identifiers have in BiGG, VMH, KEGG or MetaCyc, so a group may be only a fragment of its pathway.

- 1,2-Diacyl-sn-glycerol (dioctadecanoyl, n-C18:0) [periplasm] → 1,2-Diacyl-sn-glycerol (dioctadecanoyl, n-C18:0) [cytosol]. 1,2 diacylglycerol transport via flipping (periplasm to cytoplasm, n-C18:0), no gene assigned.
- 2-Acyl-sn-glycero-3-phosphoethanolamine (n-C14:0) [periplasm] → 2-Acyl-sn-glycero-3-phosphoethanolamine (n-C14:0) [cytosol]. 2-Acyl-sn-glycero-3-phosphoethanolamine (n-C14:0) transporter via facilitated diffusion (periplasm), no gene assigned.
- 2-Acyl-sn-glycero-3-phosphoethanolamine (n-C14:1) [periplasm] → 2-Acyl-sn-glycero-3-phosphoethanolamine (n-C14:1) [cytosol]. 2-Acyl-sn-glycero-3-phosphoethanolamine (n-C14:1) transporter via facilitated diffusion (periplasm), no gene assigned.
- 2-Acyl-sn-glycero-3-phosphoethanolamine (n-C16:0) [periplasm] → 2-Acyl-sn-glycero-3-phosphoethanolamine (n-C16:0) [cytosol]. 2-Acyl-sn-glycero-3-phosphoethanolamine (n-C16:0) transporter via facilitated diffusion (periplasm), no gene assigned.
- 2-Acyl-sn-glycero-3-phosphoethanolamine (n-C16:1) [periplasm] → 2-Acyl-sn-glycero-3-phosphoethanolamine (n-C16:1) [cytosol]. 2-Acyl-sn-glycero-3-phosphoethanolamine (n-C16:1) transporter via facilitated diffusion (periplasm), no gene assigned.
- 2-Acyl-sn-glycero-3-phosphoethanolamine (n-C18:0) [periplasm] → 2-Acyl-sn-glycero-3-phosphoethanolamine (n-C18:0) [cytosol]. 2-Acyl-sn-glycero-3-phosphoethanolamine (n-C18:0) transporter via facilitated diffusion (periplasm), no gene assigned.
- 2-Acyl-sn-glycero-3-phosphoglycerol (n-C16:0) [periplasm] → 2-Acyl-sn-glycero-3-phosphoglycerol (n-C16:0) [cytosol]. 2-Acyl-sn-glycero-3-phosphoglycerol (n-C16:0) transporter via facilitated diffusion (periplasm), no gene assigned.
- 2-Acyl-sn-glycero-3-phosphoglycerol (n-C16:1) [periplasm] → 2-Acyl-sn-glycero-3-phosphoglycerol (n-C16:1) [cytosol]. 2-Acyl-sn-glycero-3-phosphoglycerol (n-C16:1) transporter via facilitated diffusion (periplasm), no gene assigned.
- 2-Acyl-sn-glycero-3-phosphoglycerol (n-C18:0) [periplasm] → 2-Acyl-sn-glycero-3-phosphoglycerol (n-C18:0) [cytosol]. 2-Acyl-sn-glycero-3-phosphoglycerol (n-C18:0) transporter via facilitated diffusion (periplasm), no gene assigned.
- 2-Acyl-sn-glycero-3-phosphoglycerol (n-C18:1) [periplasm] → 2-Acyl-sn-glycero-3-phosphoglycerol (n-C18:1) [cytosol]. 2-Acyl-sn-glycero-3-phosphoglycerol (n-C18:1) transporter via facilitated diffusion (periplasm), no gene assigned.
- Phosphoenolpyruvate [cytosol] + Cellobiose [extracellular space] → Pyruvate [cytosol] + 6pgg c [cytosol]. Cellobiose transport via PEPPyr PTS, no gene assigned.
- ATP [cytosol] + H2O [cytosol] + Sn-Glycero-3-phosphocholine [periplasm] → ADP [cytosol] + Sn-Glycero-3-phosphocholine [cytosol] + H+ [cytosol] + Phosphate [cytosol]. Sn-glycerol-3-phosphocholine transport via ABC system (periplasm), encoded by WP_036223329.1 and WP_036223332.1 and WP_036223846.1 and WP_036224192.1.
- ATP [cytosol] + H2O [cytosol] + Sn-Glycero-3-phosphoethanolamine [periplasm] → ADP [cytosol] + Sn-Glycero-3-phosphoethanolamine [cytosol] + H+ [cytosol] + Phosphate [cytosol]. Sn-glycerol-3-phosphoethanolamine transport via ABC system (periplasm), encoded by WP_036223329.1 and WP_036223332.1 and WP_036223846.1 and WP_036224192.1.
- ATP [cytosol] + H2O [cytosol] + Glycerophosphoglycerol [periplasm] → ADP [cytosol] + Glycerophosphoglycerol [cytosol] + H+ [cytosol] + Phosphate [cytosol]. Sn-glycerol-3-phosphoglycerol transport via ABC system (periplasm), encoded by WP_036223329.1 and WP_036223332.1 and WP_036223846.1 and WP_036224192.1.
- ATP [cytosol] + H2O [cytosol] + D-Glucose [periplasm] → ADP [cytosol] + D-Glucose [cytosol] + H+ [cytosol] + Phosphate [cytosol]. D-glucose transport via ABC system (periplasm) (EC 3.6.3.17), encoded by WP_036224202.1 and WP_036225719.1 and WP_036225722.1 and WP_036225725.1.
- ATP [cytosol] + H2O [cytosol] + Glycerol 2-phosphate [periplasm] → ADP [cytosol] + Glycerol 2-phosphate [cytosol] + H+ [cytosol] + Phosphate [cytosol]. Sn-Glycerol 2-phosphate transport via ABC system (periplasm), encoded by WP_036223329.1 and WP_036223332.1 and WP_036223846.1 and WP_036224192.1.
- ATP [cytosol] + H2O [cytosol] + Glycerol 3-phosphate [periplasm] → ADP [cytosol] + Glycerol 3-phosphate [cytosol] + H+ [cytosol] + Phosphate [cytosol]. Sn-Glycerol 3-phosphate transport via ABC system (periplasm) (EC 3.6.3.20), encoded by WP_036223329.1 and WP_036223332.1 and WP_036223846.1 and WP_036224192.1.
- Glycerol [cytosol] ⇌ Glycerol [periplasm]. Glycerol transport via channel (periplasm), spontaneous (no gene).
- H2O [periplasm] ⇌ H2O [cytosol]. H2O transport via diffusion (periplasm), spontaneous (no gene).
- H+ [periplasm] + Lactose [periplasm] ⇌ H+ [cytosol] + Lactose [cytosol]. Lactose transport via proton symport (periplasm), encoded by WP_036225716.1.
- H+ [periplasm] + Mn2+ [periplasm] → H+ [cytosol] + Mn2+ [cytosol]. Manganese (Mn+2) transport in via proton symport (periplasm), encoded by WP_036225910.1.
- ATP [cytosol] + H2O [cytosol] + 1,2-didodecanoyl-sn-glycerol 3-phosphate [cytosol] → ADP [cytosol] + H+ [cytosol] + Phosphate [cytosol] + 1,2-didodecanoyl-sn-glycerol 3-phosphate [periplasm]. Phosphatidate transport via ABC system (n-C12:0, periplasm), encoded by WP_036223374.1 or WP_051962777.1.
- ATP [cytosol] + H2O [cytosol] + Phosphatidylethanolamine (didodecanoyl, n-C12:0) [cytosol] → ADP [cytosol] + H+ [cytosol] + Phosphate [cytosol] + Phosphatidylethanolamine (didodecanoyl, n-C12:0) [periplasm]. Phosphatidylethanolamine transport via ABC system (n-C12:0, periplasm), encoded by WP_036223374.1 or WP_051962777.1.
- ATP [cytosol] + H2O [cytosol] + Phosphatidylethanolamine (ditetradecanoyl, n-C14:0) [cytosol] → ADP [cytosol] + H+ [cytosol] + Phosphate [cytosol] + Phosphatidylethanolamine (ditetradecanoyl, n-C14:0) [periplasm]. Phosphatidylethanolamine transport via ABC system (n-C14:0, periplasm), encoded by WP_036223374.1 or WP_051962777.1.
- ATP [cytosol] + H2O [cytosol] + Phosphatidylethanolamine (ditetradec-7-enoyl, n-C14:1) [cytosol] → ADP [cytosol] + H+ [cytosol] + Phosphate [cytosol] + Phosphatidylethanolamine (ditetradec-7-enoyl, n-C14:1) [periplasm]. Phosphatidylethanolamine transport via ABC system (n-C14:1, periplasm), encoded by WP_036223374.1 or WP_051962777.1.
- ATP [cytosol] + H2O [cytosol] + Phosphatidylethanolamine (dihexadecanoyl, n-C16:0) [cytosol] → ADP [cytosol] + H+ [cytosol] + Phosphate [cytosol] + Phosphatidylethanolamine (dihexadecanoyl, n-C16:0) [periplasm]. Phosphatidylethanolamine transport via ABC system (n-C16:0, periplasm), encoded by WP_036223374.1 or WP_051962777.1.
- ATP [cytosol] + H2O [cytosol] + Phosphatidylethanolamine (dihexadec-9enoyl, n-C16:1) [cytosol] → ADP [cytosol] + H+ [cytosol] + Phosphate [cytosol] + Phosphatidylethanolamine (dihexadec-9enoyl, n-C16:1) [periplasm]. Phosphatidylethanolamine transport via ABC system (n-C16:1, periplasm), encoded by WP_036223374.1 or WP_051962777.1.
- ATP [cytosol] + H2O [cytosol] + Phosphatidylethanolamine (dioctadecanoyl, n-C18:0) [cytosol] → ADP [cytosol] + H+ [cytosol] + Phosphate [cytosol] + Phosphatidylethanolamine (dioctadecanoyl, n-C18:0) [periplasm]. Phosphatidylethanolamine transport via ABC system (n-C18:0, periplasm), encoded by WP_036223374.1 or WP_051962777.1.
- ATP [cytosol] + H2O [cytosol] + Phosphatidylglycerol (ditetradecanoyl, n-C14:0) [cytosol] → ADP [cytosol] + H+ [cytosol] + Phosphate [cytosol] + Phosphatidylglycerol (ditetradecanoyl, n-C14:0) [periplasm]. Phosphatidylglycerol transport via ABC system (n-C14:0, periplasm), encoded by WP_036223374.1 or WP_051962777.1.
- ATP [cytosol] + H2O [cytosol] + Phosphatidylglycerol (dihexadecanoyl, n-C16:0) [cytosol] → ADP [cytosol] + H+ [cytosol] + Phosphate [cytosol] + Phosphatidylglycerol (dihexadecanoyl, n-C16:0) [periplasm]. Phosphatidylglycerol transport via ABC system (n-C16:0, periplasm), encoded by WP_036223374.1 or WP_051962777.1.
- ATP [cytosol] + H2O [cytosol] + Phosphatidylglycerol (dihexadec-9-enoyl, n-C16:1) [cytosol] → ADP [cytosol] + H+ [cytosol] + Phosphate [cytosol] + Phosphatidylglycerol (dihexadec-9-enoyl, n-C16:1) [periplasm]. Phosphatidylglycerol transport via ABC system (n-C16:1, periplasm), encoded by WP_036223374.1 or WP_051962777.1.
- ATP [cytosol] + H2O [cytosol] + Phosphatidylglycerol (dioctadecanoyl, n-C18:0) [cytosol] → ADP [cytosol] + H+ [cytosol] + Phosphate [cytosol] + Phosphatidylglycerol (dioctadecanoyl, n-C18:0) [periplasm]. Phosphatidylglycerol transport via ABC system (n-C18:0, periplasm), encoded by WP_036223374.1 or WP_051962777.1.
- ATP [cytosol] + H2O [cytosol] + Phosphatidylglycerophosphate (ditetradecanoyl, n-C14:0) [cytosol] → ADP [cytosol] + H+ [cytosol] + Phosphate [cytosol] + Phosphatidylglycerophosphate (ditetradecanoyl, n-C14:0) [periplasm]. Phosphatidylglycerophosphate transport via ABC system (n-C14:0, periplasm), encoded by WP_036223374.1 or WP_051962777.1.
- ATP [cytosol] + H2O [cytosol] + Phosphatidylglycerophosphate (dihexadecanoyl, n-C16:0) [cytosol] → ADP [cytosol] + H+ [cytosol] + Phosphate [cytosol] + Phosphatidylglycerophosphate (dihexadecanoyl, n-C16:0) [periplasm]. Phosphatidylglycerophosphate transport via ABC system (n-C16:0, periplasm), encoded by WP_036223374.1 or WP_051962777.1.
- ATP [cytosol] + H2O [cytosol] + Phosphatidylglycerophosphate (dioctadecanoyl, n-C18:0) [cytosol] → ADP [cytosol] + H+ [cytosol] + Phosphate [cytosol] + Phosphatidylglycerophosphate (dioctadecanoyl, n-C18:0) [periplasm]. Phosphatidylglycerophosphate transport via ABC system (n-C18:0, periplasm), encoded by WP_036223374.1 or WP_051962777.1.
- ATP [cytosol] + H2O [cytosol] + Phosphatidylglycerophosphate (dioctadec-11-enoyl, n-C18:1) [cytosol] → ADP [cytosol] + H+ [cytosol] + Phosphate [cytosol] + Phosphatidylglycerophosphate (dioctadec-11-enoyl, n-C18:1) [periplasm]. Phosphatidylglycerophosphate transport via ABC system (n-C18:1, periplasm), encoded by WP_036223374.1 or WP_051962777.1.
- 3 Sodium [periplasm] + Phosphate [periplasm] → 3 Sodium [cytosol] + Phosphate [cytosol]. Phosphate transport in via three Na+ symporter (periplasm), no gene assigned.
- ATP [cytosol] + H2O [cytosol] + D-Ribose [periplasm] → ADP [cytosol] + H+ [cytosol] + Phosphate [cytosol] + D-Ribose [cytosol]. D-ribose transport via ABC system (periplasm) (EC 3.6.3.17), encoded by WP_051962995.1.
- H+ [periplasm] + D Arabinose [periplasm] → H+ [cytosol] + D Arabinose [cytosol]. D-arabinose transport via proton symport (periplasm), no gene assigned.
- H+ [periplasm] + D Arabinose [cytosol] → H+ [cytosol] + D Arabinose [periplasm]. D-arabinose transport via proton antiport (periplasm), encoded by WP_036222408.1.
- ATP [cytosol] + Reduced glutathione [cytosol] + H2O [cytosol] → ADP [cytosol] + H+ [cytosol] + Phosphate [cytosol] + Reduced glutathione [periplasm]. Glutathione export via ABC system (cytoplasm to periplasm), encoded by WP_051962777.1.
- ATP [cytosol] + H2O [cytosol] + Reduced glutathione [periplasm] → ADP [cytosol] + Reduced glutathione [cytosol] + H+ [cytosol] + Phosphate [cytosol]. Reduced glutathione via ABC system (periplasm), no gene assigned.

Genes: WP_036222408.1, WP_036223329.1, WP_036223332.1, WP_036223846.1, WP_036224192.1, WP_036224202.1, WP_036225719.1, WP_036225722.1, WP_036225725.1, WP_051962777.1, WP_036225716.1, WP_036225910.1, WP_036223374.1, WP_051962995.1